A KEGG organism pathway
Organism: Lacrimispora xylanolytica (Prokaryotes > Bacteria > Clostridia > Lacrimispora)
Projected from a reference pathway through KEGG orthologs, so not all of it need apply to this organism.

[Genes]
secE (OW255_18755): preprotein translocase subunit SecE [K03073]
secG (OW255_09805): preprotein translocase subunit SecG [K03075]
secY (OW255_18075): preprotein translocase subunit SecY [K03076]
yajC (OW255_03360): preprotein translocase subunit YajC [K03210]
secA (OW255_03385): preprotein translocase subunit SecA [K03070; EC 7.4.2.8]
ftsY (OW255_11395): signal recognition particle-docking protein FtsY [K03110]
ffh (OW255_10415): signal recognition particle protein [K03106; EC 3.6.5.4]

The pathway described above: Bacterial secretion system - Lacrimispora xylanolytica
KEGG pathway lxa03070
Class: Environmental Information Processing > Membrane transport
